XMP biosynthesis via de novo pathway in Kingella denitrificans ATCC 33394

Class: Purine metabolism. Proteins placed by automatic annotation (unreviewed entries).

Sub-pathway: XMP from IMP
Step 1 of 1: IMP dehydrogenase (EC 1.1.1.205). Genes: guaB (HMPREF9098_1586, F0F0F1)
  IMP + NAD(+) + H2O = XMP + NADH + H(+) [RHEA:11708]
